Dimethylallyl diphosphate biosynthesis in Mucilaginibacter ginsenosidivorax

Class: Isoprenoid biosynthesis. Proteins placed by automatic annotation (unreviewed entries).

Sub-pathway: dimethylallyl diphosphate from (2E)-4-hydroxy-3-methylbutenyl diphosphate
Step 1 of 1: 4-hydroxy-3-methylbut-2-enyl diphosphate reductase (EC 1.17.7.4). Genes: ispH (FSB76_16665, A0A5B8W0Z0)
  dimethylallyl diphosphate + 2 oxidized [2Fe-2S]-[ferredoxin] + H2O = (2E)-4-hydroxy-3-methylbut-2-enyl diphosphate + 2 reduced [2Fe-2S]-[ferredoxin] + 2 H(+) [RHEA:24825]
  isopentenyl diphosphate + 2 oxidized [2Fe-2S]-[ferredoxin] + H2O = (2E)-4-hydroxy-3-methylbut-2-enyl diphosphate + 2 reduced [2Fe-2S]-[ferredoxin] + 2 H(+) [RHEA:24488]

Not placed at a step:
Other members. Genes: FSB76_27660 (A0A5B8W762)
